Pathway: Integrated stress response (ISR) signaling pathway - Solanum verrucosum
KEGG pathway sver04156
Organism: Solanum verrucosum (Eukaryotes > Plants > Eudicots > Nightshade family)
Genes are placed on KEGG's reference pathway by orthology. The organism may not use every step.
Only part of this genome's gene assignments is listed here.
Class: Cellular Processes > Cell growth and death

[Genes]
* 125808391: translation initiation factor 2 subunit 1 [K03237]
* 125808008: translation initiation factor 2 subunit 2 [K03238]
* 125815689: translation initiation factor eIF-2B subunit epsilon [K03240]
* 125832994: translation initiation factor eIF-2B subunit gamma [K03241]
* 125825626: LOW QUALITY PROTEIN: uncharacterized protein LOC125825626 [K03754]
* 125815848: molecular chaperone DnaK [K04043]
* 125816501: serine/threonine-protein kinase mTOR [K07203; EC 2.7.11.1]
* 125828357: target of rapamycin complex subunit LST8 [K08266]
* 125821153: autophagy-related protein 8C-like [K08341]
* 125830279: autophagy-related protein 8C-like isoform X1 [K08341]
* 125821156: telomere length regulation protein [K11137]
* 125810222: TELO2-interacting protein 1 [K20403]
* 125828245: metalloendopeptidase OMA1, mitochondrial [K23010; EC 3.4.24.-]
